Arginine and proline metabolism in Lachnospiraceae nov ERR1022398
Subsystem of AGORA2 Lachnospiraceae nov ERR1022398, a genome-scale metabolic model of Lachnospiraceae nov ERR1022398, version 2.01. It holds 12 reactions and 16 genes.
Reactions are grouped by the subsystem they have in other AGORA2 strains.

1. 5-deoxyadenosine nuclosidase
   5-Deoxyadenosine + H2O => 5-deoxyribose + Adenine  (cytoplasm)

2. acetylornithine transaminase, EC 2.6.1.11
   N(2)-acetyl-L-ornithine + 2-Oxoglutarate <=> 2-acetamido-5-oxopentanoate + L-glutamate  (cytoplasm)
   Genes: ERR1022398.contigs.RAST.CDS.931 or ERR1022398.contigs.RAST.CDS.2508

3. glutamate 5-kinase, EC 2.7.2.11
   ATP + L-glutamate => ADP + L-Glutamate 5-phosphate  (cytoplasm)
   Genes: ERR1022398.contigs.RAST.CDS.2305

4. Glutamate-5-semialdehyde dehydrogenase, reversible, EC 1.2.1.41
   L-Glutamate 5-phosphate + H+ + NADPH <=> L-Glutamate 5-semialdehyde + NADP+ + phosphate  (cytoplasm)
   Genes: ERR1022398.contigs.RAST.CDS.2306

5. ornithine transacetylase, EC 2.3.1.35
   N(2)-acetyl-L-ornithine + L-glutamate <=> N-acetyl-L-glutamate(2-) + Ornithine  (cytoplasm)
   Genes: ERR1022398.contigs.RAST.CDS.929

6. acetylglutamate kinase, EC 2.7.2.8
   N-acetyl-L-glutamate(2-) + ATP => N-acetyl-L-gamma-glutamyl phosphate(3-) + ADP  (cytoplasm)
   Genes: ERR1022398.contigs.RAST.CDS.930

7. Carbamate kinase
   ATP + CO2 + Ammonium => ADP + Carbamoyl phosphate + 2 H+  (cytoplasm)
   Genes: ERR1022398.contigs.RAST.CDS.999 or ERR1022398.contigs.RAST.CDS.2948

8. L-Erythro-4-Hydroxyglutamate:2-Oxoglutarate Aminotransferase, EC 2.6.1.1
   2-Oxoglutarate + erythro-4-hydroxy-L-glutamate(1-) => 4-hydroxy-2-oxoglutarate(2-) + L-glutamate  (cytoplasm)
   Genes: ERR1022398.contigs.RAST.CDS.1962 or ERR1022398.contigs.RAST.CDS.889 or ERR1022398.contigs.RAST.CDS.35 or ERR1022398.contigs.RAST.CDS.2765 or ERR1022398.contigs.RAST.CDS.2802

9. methylthioadenosine nucleosidase, EC 3.2.2.16
   5-Methylthioadenosine + H2O => 5-Methylthio-D-ribose + Adenine  (cytoplasm)
   Genes: ERR1022398.contigs.RAST.CDS.2035 and ERR1022398.contigs.RAST.CDS.2035

10. 5-methylthioribose kinase, EC 2.7.1.100
   5-Methylthio-D-ribose + ATP => 5-Methylthio-5-deoxy-D-ribose 1-phosphate + ADP + H+  (cytoplasm)
   Genes: ERR1022398.contigs.RAST.CDS.2858

11. L-ProlineNADP+ 5-oxidoreductase, EC 1.5.1.2
   NADP+ + L-proline <=> 1-Pyrroline-5-carboxylate + 2 H+ + NADPH  (cytoplasm)
   Genes: ERR1022398.contigs.RAST.CDS.2028

12. L-ProlineNAD+ 5-Oxidoreductase, EC 1.5.1.2, 1.5.99.8
   NAD+ + L-proline => 1-Pyrroline-5-carboxylate + 2 H+ + NADH  (cytoplasm)
   Genes: ERR1022398.contigs.RAST.CDS.2028